A KEGG organism pathway
Organism: Nocardia arthritidis (Prokaryotes > Bacteria > Actinomycetota > Nocardia)
Projected from a reference pathway through KEGG orthologs, so not all of it need apply to this organism.
Only part of this genome's gene assignments is listed here.

## Reaction sequence 1
1) 5-Phospho-alpha-D-ribose 1-diphosphate + L-Glutamine => 5-Phosphoribosylamine. 5-Phosphoribosylamine + Diphosphate + L-Glutamate <=> L-Glutamine + 5-Phospho-alpha-D-ribose 1-diphosphate + H2O (R01072, EC 2.4.2.14). Catalysed by amidophosphoribosyltransferase: F5544_03165.
2) 5-Phosphoribosylamine => 5'-Phosphoribosylglycinamide. ATP + 5-Phosphoribosylamine + Glycine <=> ADP + Orthophosphate + 5'-Phosphoribosylglycinamide (R04144, EC 6.3.4.13). Catalysed by phosphoribosylamine---glycine ligase: purD (F5544_03000).
3) 5'-Phosphoribosylglycinamide => 5'-Phosphoribosyl-N-formylglycinamide. 10-Formyltetrahydrofolate + 5'-Phosphoribosylglycinamide <=> Tetrahydrofolate + 5'-Phosphoribosyl-N-formylglycinamide (R04325, EC 2.1.2.2). Catalysed by phosphoribosylglycinamide formyltransferase 1: F5544_40170.
4) 5'-Phosphoribosyl-N-formylglycinamide => 2-(Formamido)-N1-(5'-phosphoribosyl)acetamidine. ATP + 5'-Phosphoribosyl-N-formylglycinamide + L-Glutamine + H2O <=> ADP + Orthophosphate + 2-(Formamido)-N1-(5'-phosphoribosyl)acetamidine + L-Glutamate (R04463, EC 6.3.5.3). Catalysed by phosphoribosylformylglycinamidine synthase subunit PurS: purS (F5544_03095); phosphoribosylformylglycinamidine synthase subunit PurQ / glutaminase: purQ (F5544_03100); phosphoribosylformylglycinamidine synthase subunit PurL: purL (F5544_03125).
5) 2-(Formamido)-N1-(5'-phosphoribosyl)acetamidine => Aminoimidazole ribotide. ATP + 2-(Formamido)-N1-(5'-phosphoribosyl)acetamidine <=> ADP + Orthophosphate + Aminoimidazole ribotide (R04208, EC 6.3.3.1). Catalysed by phosphoribosylformylglycinamidine cyclo-ligase: F5544_03190.
6) Aminoimidazole ribotide => 5-Carboxyamino-1-(5-phospho-D-ribosyl)imidazole. ATP + Aminoimidazole ribotide + HCO3- <=> ADP + Orthophosphate + 5-Carboxyamino-1-(5-phospho-D-ribosyl)imidazole (R07404, EC 6.3.4.18). Catalysed by 5-(carboxyamino)imidazole ribonucleotide synthase: F5544_06835.
7) 5-Carboxyamino-1-(5-phospho-D-ribosyl)imidazole <=> 1-(5-Phospho-D-ribosyl)-5-amino-4-imidazolecarboxylate (R07405, EC 5.4.99.18). Catalysed by 5-(carboxyamino)imidazole ribonucleotide mutase: purE (F5544_06840).
8) 1-(5-Phospho-D-ribosyl)-5-amino-4-imidazolecarboxylate <=> 1-(5'-Phosphoribosyl)-5-amino-4-(N-succinocarboxamide)-imidazole. ATP + 1-(5-Phospho-D-ribosyl)-5-amino-4-imidazolecarboxylate + L-Aspartate <=> ADP + Orthophosphate + 1-(5'-Phosphoribosyl)-5-amino-4-(N-succinocarboxamide)-imidazole (R04591, EC 6.3.2.6). Catalysed by phosphoribosylaminoimidazole-succinocarboxamide synthase: F5544_11235.
9) 1-(5'-Phosphoribosyl)-5-amino-4-(N-succinocarboxamide)-imidazole <=> 1-(5'-Phosphoribosyl)-5-amino-4-imidazolecarboxamide. 1-(5'-Phosphoribosyl)-5-amino-4-(N-succinocarboxamide)-imidazole <=> Fumarate + 1-(5'-Phosphoribosyl)-5-amino-4-imidazolecarboxamide (R04559, EC 4.3.2.2). Catalysed by adenylosuccinate lyase: F5544_03020.
10) 1-(5'-Phosphoribosyl)-5-amino-4-imidazolecarboxamide => 1-(5'-Phosphoribosyl)-5-formamido-4-imidazolecarboxamide. 10-Formyltetrahydrofolate + 1-(5'-Phosphoribosyl)-5-amino-4-imidazolecarboxamide <=> Tetrahydrofolate + 1-(5'-Phosphoribosyl)-5-formamido-4-imidazolecarboxamide (R04560, EC 2.1.2.3). Catalysed by phosphoribosylaminoimidazolecarboxamide formyltransferase / IMP cyclohydrolase: purH (F5544_40165).
11) 1-(5'-Phosphoribosyl)-5-formamido-4-imidazolecarboxamide <=> IMP. IMP + H2O <=> 1-(5'-Phosphoribosyl)-5-formamido-4-imidazolecarboxamide (R01127, EC 3.5.4.10). Catalysed by phosphoribosylaminoimidazolecarboxamide formyltransferase / IMP cyclohydrolase: purH.

## Reaction sequence 2
1) Xanthine => Urate. Xanthine + NAD+ + H2O <=> Urate + NADH + H+ (R02103, EC 1.17.1.4). Catalysed by xanthine dehydrogenase YagR molybdenum-binding subunit: F5544_37770; xanthine dehydrogenase YagS FAD-binding subunit: F5544_37775; xanthine dehydrogenase YagT iron-sulfur-binding subunit: F5544_37780.
2) Urate => 5-Hydroxyisourate. Urate + Oxygen + H2O <=> 5-Hydroxyisourate + Hydrogen peroxide (R02106, EC 1.7.3.3). Catalysed by urate oxidase: pucL (F5544_19135), pucL (F5544_19190), pucL (F5544_41710).
3) 5-Hydroxyisourate => 5-Hydroxy-2-oxo-4-ureido-2,5-dihydro-1H-imidazole-5-carboxylate. 5-Hydroxyisourate + H2O <=> 5-Hydroxy-2-oxo-4-ureido-2,5-dihydro-1H-imidazole-5-carboxylate (R06601, EC 3.5.2.17). Catalysed by 5-hydroxyisourate hydrolase: uraH (F5544_19130), uraH (F5544_19185), uraH (F5544_41715).
4) 5-Hydroxy-2-oxo-4-ureido-2,5-dihydro-1H-imidazole-5-carboxylate => (S)-Allantoin. 5-Hydroxy-2-oxo-4-ureido-2,5-dihydro-1H-imidazole-5-carboxylate <=> (S)-Allantoin + CO2 (R06604, EC 4.1.1.97). Catalysed by 2-oxo-4-hydroxy-4-carboxy-5-ureidoimidazoline decarboxylase: uraD (F5544_19125), uraD (F5544_19180).
5) (S)-Allantoin <=> Allantoate. (S)-Allantoin + H2O <=> Allantoate (R02425, EC 3.5.2.5). Catalysed by allantoinase: allB (F5544_19225); allantoinase: puuE (F5544_41680).
6) Allantoate <=> Urea. Allantoate + H2O <=> (S)-Ureidoglycolate + Urea (R02422, EC 3.5.3.4). Catalysed by allantoicase: alc (F5544_19230), F5544_41685.

## Reaction sequence 3 (genes listed for only part of it)
1) AMP => IMP. Reaction R00181.
2) IMP => Inosine. IMP + H2O <=> Inosine + Orthophosphate (R01126, EC 3.1.3.5). Catalysed by 5'-nucleotidase: F5544_20335; 5'-nucleotidase: F5544_42535.
3) From the substrate of step 1: AMP => Adenosine. AMP + H2O <=> Adenosine + Orthophosphate (R00183, EC 3.1.3.5). Catalysed by 5'-nucleotidase: F5544_20335; 5'-nucleotidase: F5544_42535.
4) Adenosine => Inosine. Adenosine + H2O <=> Inosine + Ammonia (R01560, EC 3.5.4.4). Catalysed by adenosine deaminase: F5544_06470; purine-nucleoside/S-methyl-5'-thioadenosine phosphorylase / adenosine deaminase: pgeF (F5544_15335).
5) Inosine <=> Hypoxanthine. Inosine + Orthophosphate <=> Hypoxanthine + alpha-D-Ribose 1-phosphate (R01863, EC 2.4.2.1). Catalysed by purine-nucleoside phosphorylase: F5544_06520; purine-nucleoside/S-methyl-5'-thioadenosine phosphorylase / adenosine deaminase: pgeF.
6) Hypoxanthine => Xanthine. Hypoxanthine + NAD+ + H2O <=> Xanthine + NADH + H+ (R01768, EC 1.17.1.4). Catalysed by xanthine dehydrogenase YagR molybdenum-binding subunit: F5544_37770; xanthine dehydrogenase YagS FAD-binding subunit: F5544_37775; xanthine dehydrogenase YagT iron-sulfur-binding subunit: F5544_37780.
7) Xanthine => Urate. Reaction R02103 (F5544_37770, F5544_37775, F5544_37780), as in step 1 of reaction sequence 2.

## Reaction sequence 4
1) IMP => Xanthosine 5'-phosphate. IMP + NAD+ + H2O <=> Xanthosine 5'-phosphate + NADH + H+ (R01130, EC 1.1.1.205). Catalysed by IMP dehydrogenase: guaB (F5544_05960), F5544_05965.
2) Xanthosine 5'-phosphate => GMP. ATP + Xanthosine 5'-phosphate + Ammonia <=> AMP + Diphosphate + GMP (R01230, EC 6.3.5.2). Catalysed by GMP synthase (glutamine-hydrolysing): guaA (F5544_05975), F5544_34130. Alternatively: ATP + Xanthosine 5'-phosphate + L-Glutamine + H2O <=> AMP + Diphosphate + GMP + L-Glutamate (R01231, EC 6.3.5.2). Catalysed by GMP synthase (glutamine-hydrolysing): guaA, F5544_34130.
3) GMP <=> GDP. ATP + GMP <=> ADP + GDP (R00332, EC 2.7.4.8). Catalysed by guanylate kinase: F5544_27885.
4) GDP <=> GTP. ATP + GDP <=> ADP + GTP (R00330, EC 2.7.4.6). Catalysed by nucleoside-diphosphate kinase: F5544_11600.

## Reaction sequence 5
1) IMP => N6-(1,2-Dicarboxyethyl)-AMP. GTP + IMP + L-Aspartate <=> GDP + Orthophosphate + N6-(1,2-Dicarboxyethyl)-AMP (R01135, EC 6.3.4.4). Catalysed by adenylosuccinate synthase: F5544_28290, F5544_42640.
2) N6-(1,2-Dicarboxyethyl)-AMP => AMP. N6-(1,2-Dicarboxyethyl)-AMP <=> Fumarate + AMP (R01083, EC 4.3.2.2). Catalysed by adenylosuccinate lyase: F5544_03020.
3) AMP <=> ADP. ATP + AMP <=> 2 ADP (R00127, EC 2.7.4.3). Catalysed by adenylate kinase: F5544_05185, F5544_45380.
4) ADP <=> ATP. ATP + NDP <=> ADP + Nucleoside triphosphate (R00331, EC 2.7.4.6). Catalysed by nucleoside-diphosphate kinase: F5544_11600.

## Reaction sequence 6
1) ADP => dADP. dADP + Thioredoxin disulfide + H2O <=> Thioredoxin + ADP (R02017, EC 1.17.4.1). Catalysed by ribonucleoside-diphosphate reductase alpha chain: nrdE (F5544_34985); ribonucleoside-diphosphate reductase beta chain: nrdF (F5544_34905), nrdF (F5544_34935).
2) dADP <=> dATP. ATP + dADP <=> ADP + dATP (R01137, EC 2.7.4.6). Catalysed by nucleoside-diphosphate kinase: F5544_11600.
3) New starting compound: GDP => dGDP. dGDP + Thioredoxin disulfide + H2O <=> GDP + Thioredoxin (R02019, EC 1.17.4.1). Catalysed by ribonucleoside-diphosphate reductase alpha chain: nrdE; ribonucleoside-diphosphate reductase beta chain: nrdF.
4) dGDP <=> dGTP. ATP + dGDP <=> ADP + dGTP (R01857, EC 2.7.4.6). Catalysed by nucleoside-diphosphate kinase: F5544_11600.
5) New starting compound: CDP => dCDP. dCDP + Thioredoxin disulfide + H2O <=> Thioredoxin + CDP (R02024, EC 1.17.4.1). Catalysed by ribonucleoside-diphosphate reductase alpha chain: nrdE; ribonucleoside-diphosphate reductase beta chain: nrdF.
6) dCDP => dCTP. ATP + dCDP <=> ADP + dCTP (R02326, EC 2.7.4.6). Catalysed by nucleoside-diphosphate kinase: F5544_11600.
7) New starting compound: UDP => dUDP. dUDP + Thioredoxin disulfide + H2O <=> Thioredoxin + UDP (R02018, EC 1.17.4.1). Catalysed by ribonucleoside-diphosphate reductase alpha chain: nrdE; ribonucleoside-diphosphate reductase beta chain: nrdF.
8) dUDP => dUTP. ATP + dUDP <=> ADP + dUTP (R02331, EC 2.7.4.6). Catalysed by nucleoside-diphosphate kinase: F5544_11600.

## Reaction sequence 7 (genes listed for only part of it)
1) GMP => Guanosine. GMP + H2O <=> Guanosine + Orthophosphate (R01227, EC 3.1.3.5). Catalysed by 5'-nucleotidase: F5544_20335; 5'-nucleotidase: F5544_42535.
2) Guanosine <=> Guanine. Guanosine + Orthophosphate <=> Guanine + alpha-D-Ribose 1-phosphate (R02147, EC 2.4.2.1). Catalysed by purine-nucleoside phosphorylase: F5544_06520; purine-nucleoside/S-methyl-5'-thioadenosine phosphorylase / adenosine deaminase: pgeF.
3) Guanine => Xanthine. Reaction R01676.
4) Xanthine => Urate. Reaction R02103 (F5544_37770, F5544_37775, F5544_37780), as in step 1 of reaction sequence 2.

## Further reactions
- D-Ribose 5-phosphate => 5-Phospho-alpha-D-ribose 1-diphosphate. ATP + D-Ribose 5-phosphate <=> AMP + 5-Phospho-alpha-D-ribose 1-diphosphate (R01049, EC 2.7.6.1). Catalysed by ribose-phosphate pyrophosphokinase: F5544_39465.
- 1-(5'-Phosphoribosyl)-5-amino-4-imidazolecarboxamide <=> 5-Amino-4-imidazolecarboxyamide. 1-(5'-Phosphoribosyl)-5-amino-4-imidazolecarboxamide + Diphosphate <=> 5-Amino-4-imidazolecarboxyamide + 5-Phospho-alpha-D-ribose 1-diphosphate (R04378, EC 2.4.2.7). Catalysed by adenine phosphoribosyltransferase: F5544_28335.
- AMP => Adenine. AMP + H2O <=> Adenine + D-Ribose 5-phosphate (R00182, EC 3.2.2.4). Catalysed by AMP nucleosidase: F5544_15755.
- Adenine => Hypoxanthine. Adenine + H2O <=> Hypoxanthine + Ammonia (R01244, EC 3.5.4.2). Catalysed by adenine deaminase: add (F5544_25540).
- Hypoxanthine => IMP. IMP + Diphosphate <=> Hypoxanthine + 5-Phospho-alpha-D-ribose 1-diphosphate (R01132, EC 2.4.2.8). Catalysed by hypoxanthine phosphoribosyltransferase: hpt (F5544_02180), hpt (F5544_04055).
- Adenine <=> Deoxyadenosine. Deoxyadenosine + Orthophosphate <=> Adenine + 2-Deoxy-D-ribose 1-phosphate (R02557, EC 2.4.2.1). Catalysed by purine-nucleoside phosphorylase: F5544_06520.
- dAMP <=> dADP. ATP + dAMP <=> ADP + dADP (R01547, EC 2.7.4.3). Catalysed by adenylate kinase: F5544_05185, F5544_45380.
- dAMP <=> Deoxyadenosine. dAMP + H2O <=> Deoxyadenosine + Orthophosphate (R02088, EC 3.1.3.5). Catalysed by 5'-nucleotidase: F5544_20335; 5'-nucleotidase: F5544_42535.
- Deoxyadenosine => Deoxyinosine. Deoxyadenosine + H2O <=> Deoxyinosine + Ammonia (R02556, EC 3.5.4.4). Catalysed by adenosine deaminase: F5544_06470.
- Deoxyinosine <=> Hypoxanthine. Deoxyinosine + Orthophosphate <=> Hypoxanthine + 2-Deoxy-D-ribose 1-phosphate (R02748, EC 2.4.2.1). Catalysed by purine-nucleoside phosphorylase: F5544_06520.
- AMP <=> Adenine. AMP + Diphosphate <=> Adenine + 5-Phospho-alpha-D-ribose 1-diphosphate (R00190, EC 2.4.2.7). Catalysed by adenine phosphoribosyltransferase: F5544_28335.
- Inosine => Hypoxanthine. Inosine + H2O <=> Hypoxanthine + D-Ribose (R01770, EC 3.2.2.1). Catalysed by purine nucleosidase: F5544_20940.
- Adenosine <=> AMP. ATP + Adenosine <=> ADP + AMP (R00185, EC 2.7.1.20). Catalysed by adenosine kinase: F5544_14935.
- Adenosine => Adenine. Adenosine + H2O <=> Adenine + D-Ribose (R01245, EC 3.2.2.1). Catalysed by purine nucleosidase: F5544_20940.
- Adenosine <=> Adenine. Adenosine + Orthophosphate <=> Adenine + alpha-D-Ribose 1-phosphate (R01561, EC 2.4.2.1). Catalysed by purine-nucleoside phosphorylase: F5544_06520; purine-nucleoside/S-methyl-5'-thioadenosine phosphorylase / adenosine deaminase: pgeF.
- Xanthine => Xanthosine 5'-phosphate. Xanthosine 5'-phosphate + Diphosphate <=> Xanthine + 5-Phospho-alpha-D-ribose 1-diphosphate (R02142, EC 2.4.2.8). Catalysed by hypoxanthine phosphoribosyltransferase: hpt.
- Xanthosine 5'-phosphate => Xanthosine. Xanthosine 5'-phosphate + H2O <=> Xanthosine + Orthophosphate (R02719, EC 3.1.3.5). Catalysed by 5'-nucleotidase: F5544_20335; 5'-nucleotidase: F5544_42535.
- Xanthosine => Xanthine. Xanthosine + H2O <=> Xanthine + D-Ribose (R02143, EC 3.2.2.1). Catalysed by purine nucleosidase: F5544_20940.
- Xanthosine <=> Xanthine. Xanthosine + Orthophosphate <=> Xanthine + alpha-D-Ribose 1-phosphate (R02297, EC 2.4.2.1). Catalysed by purine-nucleoside phosphorylase: F5544_06520.
- (S)-Allantoin <=> (R)(-)-Allantoin (R03925, EC 5.1.99.3). Catalysed by allantoin racemase: F5544_16830.
- Urea => HCO3- + Ammonia. Urea + 2 H2O <=> HCO3- + 2 Ammonia (R13420, EC 3.5.1.5). Catalysed by urease subunit alpha: F5544_20825; urease subunit beta: F5544_20820; urease subunit gamma: F5544_20815.
- ADP => P1,P4-Bis(5'-adenosyl)tetraphosphate. ADP + ATP <=> Orthophosphate + P1,P4-Bis(5'-adenosyl)tetraphosphate (R00126, EC 2.7.7.53). Catalysed by ATP adenylyltransferase: F5544_28535.
- ATP => AMP. ATP + H2O <=> AMP + Diphosphate (R00087, EC 3.6.1.9). Catalysed by nucleoside triphosphate diphosphatase: F5544_39435.
- ATP => 3',5'-Cyclic AMP. ATP <=> 3',5'-Cyclic AMP + Diphosphate (R00089, EC 4.6.1.1). Catalysed by adenylate cyclase: F5544_03855, F5544_12795, F5544_38455, F5544_44295; adenylate cyclase, class 2: F5544_25340.
- 3',5'-Cyclic AMP => AMP. 3',5'-Cyclic AMP + H2O <=> AMP (R00191, EC 3.1.4.53). Catalysed by 3',5'-cyclic-AMP phosphodiesterase: F5544_03835, F5544_07210, F5544_07225, F5544_19370, F5544_39375.
- GMP => IMP. IMP + Ammonia + NADP+ <=> GMP + NADPH + H+ (R01134, EC 1.7.1.7). Catalysed by GMP reductase: F5544_20720.
- Guanosine => Guanine. Guanosine + H2O <=> Guanine + D-Ribose (R01677, EC 3.2.2.1). Catalysed by purine nucleosidase: F5544_20940.
- Guanine => GMP. GMP + Diphosphate <=> Guanine + 5-Phospho-alpha-D-ribose 1-diphosphate (R01229, EC 2.4.2.8). Catalysed by hypoxanthine phosphoribosyltransferase: hpt.
- dGTP => dGMP. dGTP + H2O <=> dGMP + Diphosphate (R01855, EC 3.6.1.-). Catalysed by XTP/dITP diphosphohydrolase: rdgB (F5544_07755).
- dGMP <=> Deoxyguanosine. dGMP + H2O <=> Deoxyguanosine + Orthophosphate (R01968, EC 3.1.3.5). Catalysed by 5'-nucleotidase: F5544_20335; 5'-nucleotidase: F5544_42535.
- dGMP <=> dGDP. ATP + dGMP <=> ADP + dGDP (R02090, EC 2.7.4.8). Catalysed by guanylate kinase: F5544_27885.
- N6-Succino-2-amino-2'-deoxyadenylate => dZMP. N6-Succino-2-amino-2'-deoxyadenylate <=> dZMP + Fumarate (R12851, EC 4.3.2.2). Catalysed by adenylosuccinate lyase: F5544_03020.
- dZMP => dZDP. dZMP + ATP <=> dZDP + ADP (R12852, EC 2.7.4.8). Catalysed by guanylate kinase: F5544_27885.
- dZDP => dZTP. dZDP + ATP <=> dZTP + ADP (R12853, EC 2.7.4.6). Catalysed by nucleoside-diphosphate kinase: F5544_11600.
- Deoxyguanosine <=> Guanine. Deoxyguanosine + Orthophosphate <=> Guanine + 2-Deoxy-D-ribose 1-phosphate (R01969, EC 2.4.2.1). Catalysed by purine-nucleoside phosphorylase: F5544_06520.
- dGTP => Deoxyguanosine. dGTP + H2O <=> Deoxyguanosine + Triphosphate (R01856, EC 3.1.5.1). Catalysed by dGTPase: F5544_12630.
- GTP => GMP. GTP + H2O <=> GMP + Diphosphate (R00426, EC 3.6.1.9). Catalysed by nucleoside triphosphate diphosphatase: F5544_39435.
- GTP => Guanosine 3'-diphosphate 5'-triphosphate. ATP + GTP <=> AMP + Guanosine 3'-diphosphate 5'-triphosphate (R00429, EC 2.7.6.5). Catalysed by GTP diphosphokinase / guanosine-3',5'-bis(diphosphate) 3'-diphosphatase: F5544_28265.
- Guanosine 3'-diphosphate 5'-triphosphate <=> Guanosine 3',5'-bis(diphosphate). Guanosine 3'-diphosphate 5'-triphosphate + H2O <=> Guanosine 3',5'-bis(diphosphate) + Orthophosphate (R03409, EC 3.6.1.11, 3.6.1.40). Catalysed by exopolyphosphatase / guanosine-5'-triphosphate,3'-diphosphate pyrophosphatase: F5544_39305, F5544_41380.
- Guanosine 3',5'-bis(diphosphate) <=> GDP. Guanosine 3',5'-bis(diphosphate) + H2O <=> GDP + Diphosphate (R00336, EC 3.1.7.2). Catalysed by GTP diphosphokinase / guanosine-3',5'-bis(diphosphate) 3'-diphosphatase: F5544_28265.
- GTP => 3',5'-Cyclic GMP. GTP <=> 3',5'-Cyclic GMP + Diphosphate (R00434, EC 4.6.1.1). Catalysed by adenylate cyclase: F5544_03855, F5544_12795, F5544_38455, F5544_44295; adenylate cyclase, class 2: F5544_25340.
- IDP <=> ITP. ATP + IDP <=> ADP + ITP (R00722, EC 2.7.4.6). Catalysed by nucleoside-diphosphate kinase: F5544_11600.
- ITP => IMP. ITP + H2O <=> IMP + Diphosphate (R00720, EC 3.6.1.66). Catalysed by XTP/dITP diphosphohydrolase: rdgB; nucleoside triphosphate diphosphatase: F5544_39435.
- alpha-D-Ribose 1-phosphate <=> D-Ribose 5-phosphate (R01057, EC 5.4.2.2). Catalysed by phosphoglucomutase: F5544_35785.
- XTP => Xanthosine 5'-phosphate. XTP + H2O <=> Xanthosine 5'-phosphate + Diphosphate (R02720, EC 3.6.1.66). Catalysed by XTP/dITP diphosphohydrolase: rdgB.
- dIDP <=> dITP. ATP + dIDP <=> ADP + dITP (R03530, EC 2.7.4.6). Catalysed by nucleoside-diphosphate kinase: F5544_11600.
- dITP => 2'-Deoxyinosine 5'-phosphate. dITP + H2O <=> 2'-Deoxyinosine 5'-phosphate + Diphosphate (R03531, EC 3.6.1.66). Catalysed by XTP/dITP diphosphohydrolase: rdgB.
- Sulfate => Adenylyl sulfate. ATP + Sulfate <=> Diphosphate + Adenylyl sulfate (R00529, EC 2.7.7.4). Catalysed by bifunctional enzyme CysN/CysC: cysC (F5544_20085), cysC (F5544_30045); sulfate adenylyltransferase subunit 1: F5544_12100; sulfate adenylyltransferase subunit 2: cysD (F5544_12105), cysD (F5544_30050).
- Adenylyl sulfate => 3'-Phosphoadenylyl sulfate. ATP + Adenylyl sulfate <=> ADP + 3'-Phosphoadenylyl sulfate (R00509, EC 2.7.1.25). Catalysed by bifunctional enzyme CysN/CysC: cysC.
- Adenylyl sulfate => P1,P4-Bis(5'-adenosyl)tetraphosphate. Adenylyl sulfate + ATP <=> Sulfate + P1,P4-Bis(5'-adenosyl)tetraphosphate (R01618, EC 2.7.7.53). Catalysed by ATP adenylyltransferase: F5544_28535.

Name of this pathway: Purine metabolism - Nocardia arthritidis
KEGG pathway nah00230
Class: Metabolism > Nucleotide metabolism

## Modules complete in this genome
- De novo purine biosynthesis, PRPP + glutamine => IMP (M00048)
- Adenine ribonucleotide biosynthesis, IMP => ADP,ATP (M00049)
- Guanine ribonucleotide biosynthesis, IMP => GDP,GTP (M00050)
- Deoxyribonucleotide biosynthesis, ADP/GDP/CDP/UDP => dATP/dGTP/dCTP/dUTP (M00053)
- PRPP biosynthesis, ribose-5P => PRPP (M00005)
- Purine degradation, xanthine => urea (M00546)
- Adenine ribonucleotide degradation, AMP => Urate (M00958)
